D-erythroascorbate biosynthesis in Clavispora lusitaniae ATCC 42720

Class: Cofactor biosynthesis. Proteins placed by automatic annotation (unreviewed entries).

Sub-pathway: dehydro-D-arabinono-1,4-lactone from D-arabinose
Step 2 of 2: D-arabinono-1,4-lactone oxidase (EC 1.1.3.37). Genes: CLUG_02182 (C4Y1V0)
  D-arabinono-1,4-lactone + O2 = dehydro-D-arabinono-1,4-lactone + H2O2 + H(+) [RHEA:23756]
